L-cysteine biosynthesis in Alkalispirochaeta americana

Class: Amino-acid biosynthesis. Proteins placed by automatic annotation (unreviewed entries).

Other members. Genes: SAMN05920897_10396 (A0A1N6PQZ0)
